Methylglyoxal degradation in Asticcacaulis biprosthecium C19

Class: Secondary metabolite metabolism. Proteins placed by automatic annotation (unreviewed entries).

Sub-pathway: (R)-lactate from methylglyoxal
Step 2 of 2: hydroxyacylglutathione hydrolase (EC 3.1.2.6). Genes: gloB (ABI_26190, F4QPE6)
  an S-(2-hydroxyacyl)glutathione + H2O = a 2-hydroxy carboxylate + glutathione + H(+) [RHEA:21864]
